autosomal dominant craniometaphyseal dysplasia
Mus musculus, Rat Genome Database disease ontology annotations

A craniometaphyseal dysplasia that has material basis in heterozygous mutation in the ANKH gene on chromosome 5p15.

Identifier: DOID:0080801
Synonyms: CMDD; CMDJ; CRANIOMETADIAPHYSEAL DYSPLASIA WORMIAN BONE TYPE; craniometaphyseal dysplasia, dominant type; craniometaphyseal dysplasia, Jackson type
Parent terms: is a autosomal dominant disease; is a craniometaphyseal dysplasia
Evidence codes: ISO sequence orthology

Genes annotated directly (1):
- Ank (progressive ankylosis): ISO from CTD; ISO from OMIM; ISO PMID:11326272; 1 more
